A KEGG organism pathway
Organism: Acidiphilium multivorum (Prokaryotes > Bacteria > Alphaproteobacteria > Acidiphilium)
Derived from the reference map by orthology, which does not show that the pathway is active here.
Only part of this genome's gene assignments is listed here.

## Reactions
  L-Tyrosine => L-Tyrosyl-tRNA(Tyr). ATP + L-Tyrosine + tRNA(Tyr) <=> AMP + Diphosphate + L-Tyrosyl-tRNA(Tyr) (R02918, EC 6.1.1.1). Catalysed by tyrosyl-tRNA synthetase: tyrS (ACMV_11460).
  L-Alanine => L-Alanyl-tRNA. ATP + L-Alanine + tRNA(Ala) <=> AMP + Diphosphate + L-Alanyl-tRNA (R03038, EC 6.1.1.7). Catalysed by alanyl-tRNA synthetase: alaS (ACMV_08530).
  L-Arginine => L-Arginyl-tRNA(Arg). ATP + L-Arginine + tRNA(Arg) <=> AMP + Diphosphate + L-Arginyl-tRNA(Arg) (R03646, EC 6.1.1.19). Catalysed by arginyl-tRNA synthetase: argS (ACMV_09380).
  L-Asparaginyl-tRNA(Asn) => L-Aspartyl-tRNA(Asn). L-Asparaginyl-tRNA(Asn) + L-Glutamate + Orthophosphate + ADP <=> L-Aspartyl-tRNA(Asn) + L-Glutamine + ATP + H2O (R04212, EC 6.3.5.6). Catalysed by aspartyl-tRNA(Asn)/glutamyl-tRNA(Gln) amidotransferase subunit B: gatB (ACMV_10410); aspartyl-tRNA(Asn)/glutamyl-tRNA(Gln) amidotransferase subunit C: gatC (ACMV_10390).
  L-Cysteine => L-Cysteinyl-tRNA(Cys). ATP + L-Cysteine + tRNA(Cys) <=> AMP + Diphosphate + L-Cysteinyl-tRNA(Cys) (R03650, EC 6.1.1.16). Catalysed by cysteinyl-tRNA synthetase: cysS (ACMV_14510).
  Glutaminyl-tRNA => L-Glutamyl-tRNA(Gln). Glutaminyl-tRNA + L-Glutamate + Orthophosphate + ADP <=> L-Glutamyl-tRNA(Gln) + L-Glutamine + ATP + H2O (R03905, EC 6.3.5.7). Catalysed by aspartyl-tRNA(Asn)/glutamyl-tRNA(Gln) amidotransferase subunit B: gatB; aspartyl-tRNA(Asn)/glutamyl-tRNA(Gln) amidotransferase subunit C: gatC.
  Glycine => Glycyl-tRNA(Gly). ATP + Glycine + tRNA(Gly) <=> AMP + Diphosphate + Glycyl-tRNA(Gly) (R03654, EC 6.1.1.14). Catalysed by glycyl-tRNA synthetase alpha chain: glyQ (ACMV_24340); glycyl-tRNA synthetase beta chain: glyS (ACMV_24330).
  L-Histidine => L-Histidyl-tRNA(His). ATP + L-Histidine + tRNA(His) <=> AMP + Diphosphate + L-Histidyl-tRNA(His) (R03655, EC 6.1.1.21). Catalysed by histidyl-tRNA synthetase: hisS (ACMV_08740).
  L-Isoleucine => L-Isoleucyl-tRNA(Ile). ATP + L-Isoleucine + tRNA(Ile) <=> AMP + Diphosphate + L-Isoleucyl-tRNA(Ile) (R03656, EC 6.1.1.5). Catalysed by isoleucyl-tRNA synthetase: ileS (ACMV_12360).
  L-Leucine => L-Leucyl-tRNA. ATP + L-Leucine + tRNA(Leu) <=> AMP + Diphosphate + L-Leucyl-tRNA (R03657, EC 6.1.1.4). Catalysed by leucyl-tRNA synthetase: leuS (ACMV_22940).
  L-Lysine => L-Lysyl-tRNA. ATP + L-Lysine + tRNA(Lys) <=> AMP + Diphosphate + L-Lysyl-tRNA (R03658, EC 6.1.1.6). Catalysed by lysyl-tRNA synthetase, class I: lysS (ACMV_11660).
  L-Methionine => L-Methionyl-tRNA. ATP + L-Methionine + tRNA(Met) <=> AMP + Diphosphate + L-Methionyl-tRNA (R03659, EC 6.1.1.10). Catalysed by methionyl-tRNA synthetase: metG (ACMV_09150).
  L-Methionyl-tRNA + 10-Formyltetrahydrofolate <=> Tetrahydrofolate + N-Formylmethionyl-tRNA (R03940, EC 2.1.2.9). Catalysed by methionyl-tRNA formyltransferase: fmt (ACMV_05050).
  L-Phenylalanine => L-Phenylalanyl-tRNA(Phe). ATP + L-Phenylalanine + tRNA(Phe) <=> AMP + Diphosphate + L-Phenylalanyl-tRNA(Phe) (R03660, EC 6.1.1.20). Catalysed by phenylalanyl-tRNA synthetase alpha chain: pheS (ACMV_04520); phenylalanyl-tRNA synthetase beta chain: pheT (ACMV_04510).
  L-Proline => L-Prolyl-tRNA(Pro). ATP + L-Proline + tRNA(Pro) <=> AMP + Diphosphate + L-Prolyl-tRNA(Pro) (R03661, EC 6.1.1.15). Catalysed by prolyl-tRNA synthetase: proS (ACMV_09480).
  L-Serine => L-Seryl-tRNA(Ser). ATP + L-Serine + tRNA(Ser) <=> AMP + Diphosphate + L-Seryl-tRNA(Ser) (R03662, EC 6.1.1.11). Catalysed by seryl-tRNA synthetase: serS (ACMV_09300).
  L-Threonine => L-Threonyl-tRNA(Thr). ATP + L-Threonine + tRNA(Thr) <=> AMP + Diphosphate + L-Threonyl-tRNA(Thr) (R03663, EC 6.1.1.3). Catalysed by threonyl-tRNA synthetase: thrS (ACMV_24430).
  L-Tryptophan => L-Tryptophanyl-tRNA(Trp). ATP + L-Tryptophan + tRNA(Trp) <=> AMP + Diphosphate + L-Tryptophanyl-tRNA(Trp) (R03664, EC 6.1.1.2). Catalysed by tryptophanyl-tRNA synthetase: trpS (ACMV_08670).
  L-Valine => L-Valyl-tRNA(Val). ATP + L-Valine + tRNA(Val) <=> AMP + Diphosphate + L-Valyl-tRNA(Val) (R03665, EC 6.1.1.9). Catalysed by valyl-tRNA synthetase: valS (ACMV_18300).
  L-Aspartate => L-Aspartyl-tRNA(Asp). tRNA(Asp) + L-Aspartate + ATP <=> L-Aspartyl-tRNA(Asp) + Diphosphate + AMP (R05577, EC 6.1.1.12). Catalysed by aspartyl-tRNA synthetase: aspS (ACMV_26900).
  L-Glutamate => L-Glutamyl-tRNA(Glu). tRNA(Glu) + L-Glutamate + ATP <=> L-Glutamyl-tRNA(Glu) + Diphosphate + AMP (R05578, EC 6.1.1.17). Catalysed by glutamyl-tRNA synthetase: gltX (ACMV_22030), gltX (ACMV_30030).
  L-Serine => L-Seryl-tRNA(Sec). ATP + L-Serine + tRNA(Sec) <=> AMP + Diphosphate + L-Seryl-tRNA(Sec) (R08218, EC 6.1.1.11). Catalysed by seryl-tRNA synthetase: serS.

## Other genes on the map
  ACMV_t0480: tRNA-Asn [K14220]

This pathway is Aminoacyl-tRNA biosynthesis - Acidiphilium multivorum.
KEGG pathway amv00970
Class: Genetic Information Processing > Translation
